IMP biosynthesis via salvage pathway in Thermosediminibacter litoriperuensis

Class: Purine metabolism. Proteins placed by automatic annotation (unreviewed entries).

Sub-pathway: IMP from hypoxanthine
Step 1 of 1: hypoxanthine phosphoribosyltransferase (EC 2.4.2.8). Genes: LZ11_00189 (A0A5S5AXY0)
  GMP + diphosphate = guanine + 5-phospho-alpha-D-ribose 1-diphosphate [RHEA:25424]
  IMP + diphosphate = hypoxanthine + 5-phospho-alpha-D-ribose 1-diphosphate [RHEA:17973]
